Lycopene biosynthesis in Prochlorococcus marinus subsp. marinus str. CCMP1375

Class: Carotenoid biosynthesis. Proteins placed by automatic annotation (unreviewed entries).

Member: 9,9'-di-cis-zeta-carotene desaturase (EC 1.3.5.6). Genes: crtQ (Pro_0136, Q7VE77)
  9,9'-di-cis-zeta-carotene + 2 a quinone = 7,7',9,9'-tetra-cis-lycopene + 2 a quinol [RHEA:30955]
Other members. Genes: pds (Pro_0167, Q7VE47)
